Amino acid metabolism > biosynthesis > glutamate family > histidine > histidinol-phosphate aminotransferase
Asparagus officinalis, MapMan bin assignment (PLAZA 5.0)

Identifier: 4.1.1.2.7
Parent bin: Amino acid metabolism > biosynthesis > glutamate family > histidine

Genes assigned to this bin (2):
- evm.TU.AsparagusV1_08.3529.V1.1
- evm.TU.AsparagusV1_08.3076.V1.1
